Heme O biosynthesis in Bordetella genomosp. 12

Class: Porphyrin-containing compound metabolism. Proteins placed by automatic annotation (unreviewed entries).

Sub-pathway: heme O from protoheme
Step 1 of 1: heme o synthase (EC 2.5.1.141). Genes: ctaB (CAL22_01075, A0A261VTL6)
  heme b + (2E,6E)-farnesyl diphosphate + H2O = Fe(II)-heme o + diphosphate [RHEA:28070]
